Organism: Anthoceros agrestis
Source: MapMan bin assignment (PLAZA 5.0)

Genes assigned to this bin (2):
- AagrBONN_evm.TU.Sc2ySwM_117.1408
- AagrBONN_evm.TU.Sc2ySwM_368.146

MapMan bin: RNA processing > pre-mRNA splicing > U2-type-intron-specific major spliceosome > U1 small nuclear ribonucleoprotein particle (snRNP) > accessory protein activities > pre-mRNA-processing protein (LUC7)
Identifier: 16.2.1.1.5.2
Parent bin: RNA processing > pre-mRNA splicing > U2-type-intron-specific major spliceosome > U1 small nuclear ribonucleoprotein particle (snRNP) > accessory protein activities
